Target: Gorasp1
Organism: Rattus norvegicus (translated from human by orthology)
Evidence: text mining, prediction, high-throughput screens or automatic expansion of pathway diagrams; not curated as such by hand
Identifier: B1WBR1

Text-mined or predicted regulation:
1. Transcription factors without a cited paper, each regulates transcription of Gorasp1: A0A8I5ZMQ8 [PAZAR, DoRothEA confidence D]; E2f4 [ARACNe-GTEx, PAZAR, DoRothEA confidence D]